Vancomycin biosynthesis in Crossiella cryophila

Class: Antibiotic biosynthesis. Proteins placed by automatic annotation (unreviewed entries).

Other members. Genes: HNR67_002976 (A0A7W7C968), HNR67_004445 (A0A7W7CBX1), HNR67_007475 (A0A7W7CHH4), HNR67_007564 (A0A7W7CHT5), HNR67_004531 (A0A7W7FVE4)
